Biotin biosynthesis in Antrihabitans stalactiti

Class: Cofactor biosynthesis. Proteins placed by automatic annotation (unreviewed entries).

Sub-pathway: 7,8-diaminononanoate from 8-amino-7-oxononanoate (SAM route)
Step 1 of 1: adenosylmethionine--8-amino-7-oxononanoate transaminase (EC 2.6.1.62). Genes: bioA (FGL95_07760, A0A848K9A2)
  (8S)-8-amino-7-oxononanoate + S-adenosyl-L-methionine = S-adenosyl-4-methylsulfanyl-2-oxobutanoate + (7R,8S)-7,8-diammoniononanoate [RHEA:16861]

Sub-pathway: biotin from 7,8-diaminononanoate
Step 1 of 2: dethiobiotin synthase (EC 6.3.3.3). Genes: bioD (FGL95_07775, A0A848KDZ6)
  (7R,8S)-7,8-diammoniononanoate + CO2 + ATP = (4R,5S)-dethiobiotin + ADP + phosphate + 3 H(+) [RHEA:15805]
Step 2 of 2: biotin synthase (EC 2.8.1.6). Genes: bioB (FGL95_07815, A0A848KFG3)
  (4R,5S)-dethiobiotin + (sulfur carrier)-SH + 2 reduced [2Fe-2S]-[ferredoxin] + 2 S-adenosyl-L-methionine = (sulfur carrier)-H + biotin + 2 5'-deoxyadenosine + 2 L-methionine + 2 oxidized [2Fe-2S]-[ferredoxin] [RHEA:22060]
